Organism: Crenothrix polyspora. Proteins placed by automatic annotation (unreviewed entries).

Member: phosphogluconate dehydratase (EC 4.2.1.12). Genes: edd (CRENPOLYSF2_1080008, A0A1R4GZ37), edd (CRENPOLYSF1_340012, A0A1R4H9A5)
  6-phospho-D-gluconate = 2-dehydro-3-deoxy-6-phospho-D-gluconate + H2O [RHEA:17277]

Pathway: Entner-Doudoroff pathway (carbohydrate metabolism) in Crenothrix polyspora.
